Gut microbiome atlas model msp_0264: Retinol metabolism
Organism: Parabacteroides sp. SN4 (metagenomic species pangenome msp_0264)
3 reactions.
The model file names no subsystems; reactions are grouped by the subsystem or pathway that their identifiers have in BiGG, VMH, KEGG or MetaCyc, so a group may be only a fragment of its pathway.

1. retinol: NADP+ oxidoreductase, EC 1.1.1.-, 1.1.1.300
   NADPH + H+ + Retinal -> NADP + Retinol  (cytosol)

2. 11-cis-retinol: NADP+ oxidoreductase, EC 1.1.1.-
   NADPH + H+ + 11-cis-Retinal -> NADP + 11-cis-Retinol  (cytosol)

3. rxn11894, EC 1.1.1.-
   NADP + 9-cis-Retinol <-> NADPH + H+ + 9-cis-Retinal  (cytosol)